Protoheme biosynthesis in Clavibacter michiganensis subsp. michiganensis

Class: Porphyrin-containing compound metabolism. Proteins placed by automatic annotation (unreviewed entries).

Member: coproporphyrinogen III oxidase (coproporphyrin-forming) (EC 1.3.3.15). Genes: hemY (CMMCAS07_16355, A0A251XGI5)
  coproporphyrinogen III + 3 O2 = coproporphyrin III + 3 H2O2 [RHEA:43436]
